Regulon: Medtr2g032030 targets
Species: Medicago truncatula
Database: PlantRegMap
Method: promoter motif matches that lie in conserved elements or pass the FunTFBS conservation filter

Targets with a functional binding site (FunTFBS) (26):
Medtr1g012010, Medtr1g019130, Medtr1g031150, Medtr1g032290, Medtr1g103700, Medtr2g013960, Medtr2g020815, Medtr2g033110, Medtr2g080260, Medtr2g094180, Medtr2g096080, Medtr2g104800, Medtr3g006670, Medtr3g051760, Medtr3g099500, Medtr4g027870, Medtr4g043630, Medtr4g061300, Medtr4g113960, Medtr5g099130, Medtr6g027480, Medtr7g086770, Medtr8g024310, Medtr8g037220, Medtr8g059495,
Medtr8g105630

Targets with a motif in a conserved element (47):
Medtr0002s0750, Medtr0398s0030, Medtr1g018550, Medtr1g024175, Medtr1g029690, Medtr1g053470, Medtr1g056350, Medtr1g087400, Medtr1g088480, Medtr1g106215, Medtr1g115515, Medtr1g115520, Medtr2g010710, Medtr2g017710, Medtr2g062930, Medtr2g062940, Medtr2g089520, Medtr2g091235, Medtr2g100540, Medtr3g065490, Medtr3g080090, Medtr3g086320, Medtr3g089540, Medtr3g108320, Medtr4g051375,
Medtr4g078840, Medtr4g485530, Medtr5g021650, Medtr5g031890, Medtr5g031900, Medtr5g035090, Medtr5g039050, Medtr5g064840, Medtr5g079840, Medtr5g098280, Medtr5g098825, Medtr6g033010, Medtr6g078990, Medtr6g082920, Medtr7g081695, Medtr7g087130, Medtr7g098280, Medtr8g008740, Medtr8g012940, Medtr8g028215, Medtr8g087540, Medtr8g099035
